MapMan bin: RNA processing > pre-mRNA splicing > spliceosome-associated non-snRNP MOS4-associated complex (MAC) > associated components > component Bud31
Species: Miscanthus sinensis
Database: MapMan bin assignment (PLAZA 5.0)
Identifier: 16.2.5.2.9
Parent bin: RNA processing > pre-mRNA splicing > spliceosome-associated non-snRNP MOS4-associated complex (MAC) > associated components

Genes assigned to this bin (4):
Misin06G329100, Misin17G163300, Misin05G331800, Misin16G166800
